One subsystem of 2219225.11 (emmamglass/ProbioticsAndWomensHealth), a genome-scale metabolic model of Pseudomonas asiatica: 18 reactions and 34 genes.
The model file names no subsystems; reactions are grouped by the subsystem or pathway that their identifiers have in BiGG, VMH, KEGG or MetaCyc, so a group may be only a fragment of its pathway.
Identifiers like pfla:Pflav_026870 are KEGG genes, often of other species, which seem to stand in for this genome's matching genes.

1. (R)-S-Lactoylglutathione methylglyoxal-lyase (isomerizing), EC 4.4.1.5
   (R)-S-Lactoylglutathione <-> GSH + 2-Oxopropanal  (cytosol)
   Genes: pfla:Pflav_026870 or taa:NMY3_01363 or vbo:CKY39_11680 or ppuh:B479_16090 or bpy:Bphyt_5509 or cbv:U729_683

2. Glyoxalase Ii, EC 3.1.2.6
   H2O + (R)-S-Lactoylglutathione <-> GSH + H+ + D-Lactate  (cytosol)
   Genes: ppt:PPS_0828 or ppuh:B479_17635 or cprv:CYPRO_1570

3. D-Lactate Dehydrogenase, EC 1.1.1.28
   D-Lactate + NAD <-> NADH + Pyruvate + H+  (cytosol)
   Genes: ppuh:B479_06290 or ppx:T1E_3672

4. L-Lactate Dehydrogenase (Ferricytochrome), EC 1.1.2.3
   L-Lactate + 2 Cytochrome c3+ <-> Pyruvate + 2 H+ + 2 Cytochrome c2+  (cytosol)
   Genes: ppt:PPS_4582

5. Malate Dehydrogenase (Oxaloacetate Decarboxylating) (Nadp+), EC 1.1.1.40
   NADP + L-Malate <-> NADPH + CO2 + Pyruvate  (cytosol)
   Genes: ppuh:B479_24895

6. ATP:pyruvate, water phosphotransferase, EC 2.7.9.2
   H2O + ATP + Pyruvate -> Phosphate + AMP + Phosphoenolpyruvate + 3 H+  (cytosol)
   Genes: ppuh:B479_08025

7. NTP:pyruvate O2-phosphotransferase, EC 2.7.1.40
   NTP + Pyruvate <-> NDP + Phosphoenolpyruvate + H+  (cytosol)
   Genes: ppt:PPS_4293 or ppuh:B479_18370

8. Phosphoenolpyruvate Carboxylase, EC 4.1.1.31
   H2O + CO2 + Phosphoenolpyruvate <-> Phosphate + Oxaloacetate + H+  (cytosol)
   Genes: ppuh:B479_05835

9. (S)-Malate:(acceptor) oxidoreductase, EC 1.1.5.4
   L-Malate + FAD <-> Oxaloacetate + FADH2  (cytosol)
   Genes: ppuh:B479_14875 or ppuh:B479_19745 or ppt:PPS_0808 or ppuh:B479_08225

10. Oxaloacetate Carboxy-Lyase (Pyruvate-Forming), EC 1.1.1.38, 1.1.1.40, 4.1.1.112
   Oxaloacetate + H+ -> CO2 + Pyruvate  (cytosol)
   Genes: ppuh:B479_21440

11. (R)-Lactate:ferricytochrome-c 2-oxidoreductase, EC 1.1.2.4
   2 Cytochrome c3+ + D-Lactate <-> Pyruvate + 2 H+ + 2 Cytochrome c2+  (cytosol)
   Genes: haxi:HAALTHF_45650n

12. 'malic' enzyme, EC 1.1.1.38, 1.1.1.39
   NAD + L-Malate <-> NADH + CO2 + Pyruvate  (cytosol)
   Genes: cyi:CBM981_0512

13. (R)-Lactate Hydro-Lyase, EC 4.2.1.130
   H2O + 2-Oxopropanal -> H+ + D-Lactate  (cytosol)
   Genes: amyc:CU254_23335

14. D-Lactaldehyde Dehydrogenase, EC 1.1.1.21, 1.1.1.78, 1.1.1.79
   D-Lactaldehyde + NAD <-> NADH + H+ + 2-Oxopropanal  (cytosol)
   Genes: bhk:B4U37_21225

15. ATP:acetate adenylyltransferase, EC 6.2.1.1
   ATP + Acetate -> Acetyl adenylate + PPi  (cytosol)
   Genes: ppt:PPS_1825 or ppuh:B479_22850 or hyb:Q5W_03760 or msv:Mesil_1587 or ppuh:B479_19045

16. Acetyl Adenylate:Coa Acetyltransferase, EC 6.2.1.1
   CoA + Acetyl adenylate <-> AMP + Acetyl-CoA + H+  (cytosol)
   Genes: ppt:PPS_1825 or ppuh:B479_22850 or hyb:Q5W_03760 or msv:Mesil_1587 or ppuh:B479_19045

17. Acetyl-CoA hydrolase, EC 3.1.2.1
   H2O + Acetyl-CoA -> CoA + Acetate + H+  (cytosol)
   Genes: rle:pRL90030

18. Malate Synthase, EC 2.3.3.9, 4.1.3.2
   H2O + Acetyl-CoA + Glyoxalate -> CoA + H+ + L-Malate  (cytosol)
   Genes: ppuh:B479_15995 or ppt:PPS_0352

Subsystem: Pyruvate metabolism